D-ribose degradation in Echinicola soli

Class: Carbohydrate metabolism. Proteins placed by automatic annotation (unreviewed entries).

Sub-pathway: D-ribose 5-phosphate from beta-D-ribopyranose
Step 2 of 2: ribokinase (EC 2.7.1.15). Genes: rbsK (FKX85_20650, A0A514CNG2)
  D-ribose + ATP = D-ribose 5-phosphate + ADP + H(+) [RHEA:13697]
